A KEGG organism pathway
Organism: Peribacillus frigoritolerans (Prokaryotes > Bacteria > Bacilli > Peribacillus)
Derived from the reference map by orthology, which does not show that the pathway is active here.

## Reaction sequence 1 (genes listed for only part of it)
1. GTP => 2,5-Diamino-6-(5-phospho-D-ribosylamino)pyrimidin-4(3H)-one. GTP + 4 H2O <=> Formate + 2,5-Diamino-6-(5-phospho-D-ribosylamino)pyrimidin-4(3H)-one + 2 Orthophosphate (R00425, EC 3.5.4.25). Catalysed by GTP cyclohydrolase II: L8956_10540, L8956_24385.
2. 2,5-Diamino-6-(5-phospho-D-ribosylamino)pyrimidin-4(3H)-one => 5-Amino-6-(5'-phosphoribosylamino)uracil. 2,5-Diamino-6-(5-phospho-D-ribosylamino)pyrimidin-4(3H)-one + H2O <=> 5-Amino-6-(5'-phosphoribosylamino)uracil + Ammonia (R03459, EC 3.5.4.26). Catalysed by diaminohydroxyphosphoribosylaminopyrimidine deaminase / 5-amino-6-(5-phosphoribosylamino)uracil reductase: ribD (L8956_24380).
3. 5-Amino-6-(5'-phosphoribosylamino)uracil => 5-Amino-6-(5'-phospho-D-ribitylamino)uracil. 5-Amino-6-(5'-phospho-D-ribitylamino)uracil + NADP+ <=> 5-Amino-6-(5'-phosphoribosylamino)uracil + NADPH + H+ (R03458, EC 1.1.1.193). Catalysed by diaminohydroxyphosphoribosylaminopyrimidine deaminase / 5-amino-6-(5-phosphoribosylamino)uracil reductase: ribD.
4. 5-Amino-6-(5'-phospho-D-ribitylamino)uracil => 5-Amino-6-(1-D-ribitylamino)uracil. 5-Amino-6-(5'-phospho-D-ribitylamino)uracil + H2O <=> 5-Amino-6-(1-D-ribitylamino)uracil + Orthophosphate (R07280, EC 3.1.3.104). Catalysed by 5-amino-6-(5-phospho-D-ribitylamino)uracil phosphatase: L8956_06370.
5. New starting compound: D-Ribulose 5-phosphate => L-3,4-Dihydroxybutan-2-one 4-phosphate. Reaction R07281. No gene is listed for this step.
6. 5-Amino-6-(1-D-ribitylamino)uracil + L-3,4-Dihydroxybutan-2-one 4-phosphate => 6,7-Dimethyl-8-(D-ribityl)lumazine. 5-Amino-6-(1-D-ribitylamino)uracil + L-3,4-Dihydroxybutan-2-one 4-phosphate <=> 6,7-Dimethyl-8-(D-ribityl)lumazine + 2 H2O + Orthophosphate (R04457, EC 2.5.1.78). Catalysed by 6,7-dimethyl-8-ribityllumazine synthase: ribE (L8956_03110).
7. 6,7-Dimethyl-8-(D-ribityl)lumazine => Riboflavin. 2 6,7-Dimethyl-8-(D-ribityl)lumazine <=> Riboflavin + 5-Amino-6-(1-D-ribitylamino)uracil (R00066, EC 2.5.1.9). Catalysed by riboflavin synthase: ribE (L8956_03100).
8. Riboflavin => FMN. ATP + Riboflavin <=> ADP + FMN (R00549, EC 2.7.1.26). Catalysed by riboflavin kinase / FMN adenylyltransferase: L8956_05255, ribF (L8956_08495).
9. FMN => FAD. ATP + FMN <=> Diphosphate + FAD (R00161, EC 2.7.7.2). Catalysed by riboflavin kinase / FMN adenylyltransferase: L8956_05255, ribF.

## Further reactions
* Reduced FMN => Dimethylbenzimidazole. Reduced FMN + Oxygen <=> Dimethylbenzimidazole + D-Erythrose 4-phosphate + H2O (R09083, EC 1.13.11.79). Catalysed by 5,6-dimethylbenzimidazole synthase: bluB (L8956_03045).
* Dimethylallyl phosphate + Reduced FMN => Prenylated FMNH2. Dimethylallyl phosphate + Reduced FMN <=> Prenylated FMNH2 + Orthophosphate (R11225, EC 2.5.1.129). Catalysed by flavin prenyltransferase: L8956_10310.
* FMN => Reduced FMN. Reduced FMN + NADP+ <=> FMN + NADPH + H+ (R05706, EC 1.5.1.38). Catalysed by FMN reductase: ssuE (L8956_13240); FMN reductase (NADPH): nfsA (L8956_04770).
* FAD => FADH2. FAD + NADPH + H+ <=> FADH2 + NADP+ (R09520, EC 1.5.1.45). Catalysed by FAD reductase [NAD(P)H]: L8956_02840.
* FAD => FADH2. FADH2 + NAD+ <=> FAD + NADH + H+ (R09748, EC 1.5.1.45). Catalysed by FAD reductase [NAD(P)H]: L8956_02840.
* Dimethylallyl diphosphate => Dimethylallyl phosphate. Dimethylallyl diphosphate + H2O <=> Dimethylallyl phosphate + Orthophosphate (R12896, EC 3.6.1.-). Catalysed by ADP-ribose diphosphatase: L8956_16525.
* Prenol => Dimethylallyl phosphate. Prenol + ATP <=> Dimethylallyl phosphate + ADP (R12897, EC 2.7.1.-). Catalysed by hydroxyethylthiazole kinase: thiM (L8956_06985).

## Other genes on the map
* L8956_13530: Cof-type HAD-IIB family hydrolase

This pathway is Riboflavin metabolism - Peribacillus frigoritolerans.
KEGG pathway pfri00740
Class: Metabolism > Metabolism of cofactors and vitamins
